NADH dehydrogenase in Humisphaera borealis M1803

Genome GCF_015169395.1 (Planctomycetota); 14 of 15 orthologous groups present.

- NuoB, NADH:ubiquinone oxidoreductase 20 kD subunit (chain B) or related Fe-S oxidoreductase (COG0377; EC 7.1.1.2): IPV69_RS15525 (WP_206290603.1, 190 aa), IPV69_RS21525 (WP_206291784.1, 186 aa)
- NuoD, NADH:ubiquinone oxidoreductase 49 kD subunit (chain D) (COG0649; EC 7.1.1.2): IPV69_RS00880 (WP_206293022.1, 392 aa), IPV69_RS14725 (WP_206290447.1, 425 aa)
- NuoK, NADH:ubiquinone oxidoreductase subunit 11 or 4L (chain K) (COG0713; EC 7.1.1.2): IPV69_RS23050 (WP_206292081.1, 102 aa), IPV69_RS26305 (WP_206292708.1, 111 aa)
- NuoA, NADH:ubiquinone oxidoreductase subunit 3 (chain A) (COG0838; EC 7.1.1.2): IPV69_RS12020 (WP_206295354.1, 146 aa), IPV69_RS14690 (WP_206290440.1, 147 aa)
- NuoJ, NADH:ubiquinone oxidoreductase subunit 6 (chain J) (COG0839; EC 7.1.1.2): IPV69_RS05225 (WP_206293860.1, 175 aa), IPV69_RS23045 (WP_206292080.1, 315 aa)
- NuoC, NADH:ubiquinone oxidoreductase 27 kD subunit (chain C) (COG0852; EC 7.1.1.2): IPV69_RS15700 (WP_206290634.1, 195 aa), IPV69_RS19955 (WP_206291482.1, 166 aa)
- NuoH, NADH:ubiquinone oxidoreductase subunit 1 (chain H) (COG1005; EC 7.1.1.2): IPV69_RS05220 (WP_206293859.1, 478 aa), IPV69_RS23030 (WP_206292077.1, 601 aa)
- NuoN, NADH:ubiquinone oxidoreductase subunit 2 (chain N) (COG1007; EC 7.1.1.2): IPV69_RS02220 (WP_206293283.1, 564 aa), IPV69_RS23065 (WP_206292084.1, 559 aa)
- NuoM, NADH:ubiquinone oxidoreductase subunit 4 (chain M) (COG1008; EC 7.1.1.2): IPV69_RS23060 (WP_206292083.1, 548 aa), IPV69_RS26315 (WP_206292710.1, 532 aa)
- NuoL, Membrane H+-translocase/NADH:ubiquinone oxidoreductase subunit 5 (chain L)/Multisubunit Na+/H+ antiporter, MnhA subunit (COG1009; EC 7.1.1.2): IPV69_RS23055 (WP_206292082.1, 704 aa), IPV69_RS26310 (WP_206292709.1, 779 aa), IPV69_RS26765 (WP_206292798.1, 484 aa)
- NuoG, NADH dehydrogenase/NADH:ubiquinone oxidoreductase 75 kD subunit (chain G) (COG1034; EC 7.1.1.2): IPV69_RS23025 (WP_206292076.1, 528 aa)
- NuoI, Formate hydrogenlyase subunit 6/NADH:ubiquinone oxidoreductase 23 kD subunit (chain I) (COG1143; EC 7.1.1.2): IPV69_RS05195 (WP_206293854.1, 871 aa), IPV69_RS16530 (WP_206290794.1, 86 aa), IPV69_RS17155 (WP_206290946.1, 197 aa), IPV69_RS23035 (WP_206292078.1, 178 aa), IPV69_RS26205 (WP_206292689.1, 87 aa)
- NuoF, NADH:ubiquinone oxidoreductase, NADH-binding 51 kD subunit (chain F) (COG1894; EC 7.1.1.2): IPV69_RS12880 (WP_206295520.1, 450 aa)
- NuoE, NADH:ubiquinone oxidoreductase 24 kD subunit (chain E) (COG1905; EC 7.1.1.2): IPV69_RS14715 (WP_206290445.1, 195 aa)
Not found in this genome: NDUFA12 (COG3761)
